Bile acid biosynthesis in Oryzias sinensis

Class: Lipid metabolism. Proteins placed by automatic annotation (unreviewed entries).

Member: cholesterol 7alpha-monooxygenase (EC 1.14.14.23). Genes: ENSOSIG00000007083.1 (A0A8C7XF40)
  cholesterol + reduced [NADPH--hemoprotein reductase] + O2 = 7alpha-hydroxycholesterol + oxidized [NADPH--hemoprotein reductase] + H2O + H(+) [RHEA:21812]
Other members. Genes: ENSOSIG00000007083.1 (A0A8C7XE78)
